Pathway: Tyrosine metabolism - Nostoc edaphicum
KEGG pathway ned00350
Organism: Nostoc edaphicum (Prokaryotes > Bacteria > Cyanobacteriota > Nostoc)
Genes are placed on KEGG's reference pathway by orthology. The organism may not use every step.
Class: Metabolism > Amino acid metabolism

[Reactions]
* L-Tyrosine <=> 3-(4-Hydroxyphenyl)pyruvate. L-Tyrosine + 2-Oxoglutarate <=> 3-(4-Hydroxyphenyl)pyruvate + L-Glutamate (R00734, EC 2.6.1.1, 2.6.1.9). Catalysed by aspartate aminotransferase: HUN01_34240; histidinol-phosphate aminotransferase: hisC (HUN01_04055), HUN01_18475.
* 3-(4-Hydroxyphenyl)pyruvate => Homogentisate. 3-(4-Hydroxyphenyl)pyruvate + Oxygen <=> Homogentisate + CO2 (R02521, EC 1.13.11.27). Catalysed by 4-hydroxyphenylpyruvate dioxygenase: hppD (HUN01_09945).
* Tyramine => 4-Hydroxyphenylacetaldehyde. Tyramine + H2O + Oxygen <=> 4-Hydroxyphenylacetaldehyde + Ammonia + Hydrogen peroxide (R02382, EC 1.4.3.21). Catalysed by primary-amine oxidase: HUN01_23275.
* 3-(4-Hydroxyphenyl)pyruvate <=> 2-Hydroxy-3-(4-hydroxyphenyl)propenoate (R03342, EC 5.3.2.1). Catalysed by phenylpyruvate tautomerase: HUN01_14445.
* Succinate semialdehyde => Succinate. Succinate semialdehyde + NAD+ + H2O <=> Succinate + NADH + H+ (R00713, EC 1.2.1.16). Catalysed by succinate-semialdehyde dehydrogenase / glutarate-semialdehyde dehydrogenase: HUN01_07835.
* Succinate semialdehyde => Succinate. Succinate semialdehyde + NADP+ + H2O <=> Succinate + NADPH + H+ (R00714, EC 1.2.1.16, 1.2.1.79). Catalysed by succinate-semialdehyde dehydrogenase / glutarate-semialdehyde dehydrogenase: HUN01_07835.
* Dopamine => 3,4-Dihydroxyphenylacetaldehyde. Dopamine + H2O + Oxygen <=> 3,4-Dihydroxyphenylacetaldehyde + Ammonia + Hydrogen peroxide (R04300, EC 1.4.3.21). Catalysed by primary-amine oxidase: HUN01_23275.
* 3,4-Dihydroxyphenylethyleneglycol <=> 3,4-Dihydroxymandelaldehyde. 3,4-Dihydroxyphenylethyleneglycol + NAD+ <=> 3,4-Dihydroxymandelaldehyde + NADH + H+ (R04880, EC 1.1.1.1). Catalysed by S-(hydroxymethyl)glutathione dehydrogenase / alcohol dehydrogenase: HUN01_32120.
